Menaquinone biosynthesis in Aquibium microcysteis NIBR3

Genome GCF_014495845.1 (Alphaproteobacteria); 5 of 12 orthologous groups present.

- MenH, 2-succinyl-6-hydroxy-2,4-cyclohexadiene-1-carboxylate synthase (COG0596; EC 4.2.99.20): IAI54_RS04590 (WP_235679248.1, 273 aa), IAI54_RS07215 (WP_187971697.1, 272 aa), IAI54_RS07400 (WP_187971731.1, 319 aa), IAI54_RS07905 (WP_187971827.1, 253 aa), IAI54_RS08325 (WP_187971900.1, 297 aa), IAI54_RS09880 (WP_187972179.1, 271 aa), IAI54_RS10065 (WP_187972209.1, 354 aa), IAI54_RS10470 (WP_187972283.1, 253 aa), IAI54_RS10490 (WP_187972285.1, 265 aa), IAI54_RS12255 (WP_187972600.1, 289 aa), IAI54_RS13135 (WP_187972760.1, 556 aa), IAI54_RS13150 (WP_187972763.1, 283 aa), IAI54_RS13545 (WP_187972838.1, 276 aa), IAI54_RS13550 (WP_187972839.1, 275 aa), IAI54_RS16450 (WP_187968229.1, 545 aa), IAI54_RS17160 (WP_187968358.1, 302 aa), IAI54_RS17760 (WP_187968456.1, 268 aa), IAI54_RS18300 (WP_187973229.1, 356 aa), IAI54_RS19820 (WP_187968827.1, 258 aa), IAI54_RS20270 (WP_187968910.1, 428 aa), IAI54_RS24565 (WP_187969676.1, 258 aa), IAI54_RS24790 (WP_187969719.1, 277 aa), IAI54_RS25110 (WP_187969778.1, 311 aa), IAI54_RS28275 (WP_187970345.1, 317 aa), IAI54_RS28730 (WP_187973401.1, 272 aa)
- MenE/FadK, O-succinylbenzoic acid-CoA ligase (COG0318; EC 6.2.1.26): IAI54_RS01020 (WP_187970597.1, 497 aa), IAI54_RS02860 (WP_210321200.1, 539 aa), IAI54_RS04285 (WP_187971177.1, 627 aa), IAI54_RS04375 (WP_187971194.1, 498 aa), IAI54_RS04455 (WP_187971208.1, 543 aa), IAI54_RS07060 (WP_187971670.1, 2389 aa), IAI54_RS10500 (WP_187972287.1, 561 aa), IAI54_RS10875 (WP_187972355.1, 574 aa), IAI54_RS11920 (WP_187972539.1, 491 aa), IAI54_RS12050 (WP_187972562.1, 544 aa), IAI54_RS12850 (WP_235679403.1, 577 aa), IAI54_RS13275 (WP_187972787.1, 539 aa), IAI54_RS15225 (WP_187968011.1, 563 aa), IAI54_RS15975 (WP_187968143.1, 620 aa), IAI54_RS16445 (WP_187968228.1, 517 aa), IAI54_RS16460 (WP_187968231.1, 525 aa), IAI54_RS17620 (WP_187968431.1, 518 aa), IAI54_RS19130 (WP_235679101.1, 557 aa), IAI54_RS20190 (WP_210321154.1, 502 aa), IAI54_RS20345 (WP_187968923.1, 512 aa), IAI54_RS21040 (WP_187969048.1, 523 aa), IAI54_RS21595 (WP_187969143.1, 503 aa), IAI54_RS25150 (WP_210321171.1, 525 aa), IAI54_RS25570 (WP_187969856.1, 891 aa), IAI54_RS25625 (WP_187969867.1, 881 aa), IAI54_RS26800 (WP_187970080.1, 542 aa)
- FadM, 1,4-dihydroxy-2-naphthoyl-CoA hydrolase (COG0824; EC 3.1.2.28): IAI54_RS04320 (WP_187971184.1, 308 aa), IAI54_RS06080 (WP_187971500.1, 160 aa), IAI54_RS11410 (WP_187972452.1, 274 aa), IAI54_RS14920 (WP_187967957.1, 181 aa), IAI54_RS15970 (WP_187968142.1, 140 aa), IAI54_RS18500 (WP_187968587.1, 153 aa), IAI54_RS21750 (WP_235679135.1, 122 aa), IAI54_RS28890 (WP_235679252.1, 143 aa)
- Add, 6-amino-6-deoxyfutalosine deaminase (COG1816; EC 3.5.4.40): IAI54_RS21260 (WP_187969086.1, 345 aa), IAI54_RS21650 (WP_187969154.1, 324 aa)
- MtnN, Futalosine hydrolase (COG0775; EC 3.2.2.26): IAI54_RS13880 (WP_187972903.1, 220 aa), IAI54_RS27675 (WP_187970236.1, 499 aa)
Not found in this genome: MenF (COG1169), MenD (COG1165), MenC (COG1441), MenB (COG0447), MenA (COG1575), MqnA (COG1427), MqnD (COG2107)
